One subsystem of EMBL GEMs Janibacter hoylei PVAS 1, a genome-scale metabolic model of Janibacter hoylei PVAS 1: 12 reactions and 12 genes.
The model file names no subsystems; reactions are grouped by the subsystem or pathway that their identifiers have in BiGG, VMH, KEGG or MetaCyc, so a group may be only a fragment of its pathway.

reaction | equation | compartment | EC | gene rule | PMID
Alanyl aminopeptidase (cys-gly) | Cys-Gly + H2O -> L-Cysteine + Glycine | cytosol | 3.4.13.18 | WP_007925041.1 or WP_007926009.1 or WP_007929096.1 | -
Cysteine synthase  Thiosulfate | O-Acetyl-L-serine + Reduced thioredoxin + Thiosulfate <-> Acetate + L-Cysteine + H+ + Sulfite + Oxidized thioredoxin | cytosol | 2.5.1.47, 2.5.1.49, 4.2.99.8 | WP_007927753.1 | -
Cysteine desulfurase | L-Cysteine -> L-Alanine + Sulfur | cytosol | - | WP_007928088.1 | -
Sulfite reductase  NADPH2 | 5 H+ + 3 NADPH + Sulfite -> 3 H2O + Hydrogen sulfide + 3 NADP+ | cytosol | 1.8.1.2 | - | -
Cysteine synthase | O-Acetyl-L-serine + Hydrogen sulfide -> Acetate + L-Cysteine + H+ | cytosol | 2.5.1.65 | WP_007927753.1 | -
Cysteine synthase | O-Acetyl-L-serine + Hydrogen sulfide -> Acetate + L-Cysteine | cytosol | 2.5.1.47, 2.5.1.65 | WP_007927753.1 | -
Sulfate adenyltransferase | ATP + GTP + H2O + Sulfate -> Adenosine 5'-phosphosulfate + GDP + Phosphate + Diphosphate | cytosol | 2.7.7.4 | WP_007930020.1 or (WP_083853731.1 and WP_083853732.1) | -
Adenylyl-sulfate kinase | Adenosine 5'-phosphosulfate + ATP -> ADP + H+ + 3'-Phosphoadenylyl sulfate | cytosol | 2.7.1.25 | WP_007926923.1 or (WP_083853731.1 and WP_083853732.1) | -
Phosphoadenylyl-sulfate reductase (thioredoxin) | 3'-Phosphoadenylyl sulfate + Reduced thioredoxin -> 2 H+ + Adenosine 3',5'-bisphosphate + Sulfite + Oxidized thioredoxin | cytosol | 1.8.4.8 | WP_007924624.1 or WP_007927551.1 | -
3',5'-bisphosphate nucleotidase | H2O + Adenosine 3',5'-bisphosphate -> AMP + Phosphate | cytosol | 3.1.3.7 | - | -
Serine O-acetyltransferase | Acetyl-CoA + L-Serine <-> O-Acetyl-L-serine + CoA | cytosol | 2.3.1.30 | WP_083853721.1 | -
O-acetyl-L-serine sulfhydrylase | O-Acetyl-L-serine + Thiosulfate -> Acetate + S-Sulfo-L-cysteine | cytosol | 2.5.1.47 | WP_007927753.1 | -

Genes: WP_007926923.1, WP_083853731.1, WP_083853732.1, WP_007927753.1, WP_007925041.1, WP_007926009.1, WP_007929096.1, WP_007928088.1, WP_007924624.1, WP_007927551.1, WP_007930020.1, WP_083853721.1

Subsystem: Cysteine Metabolism